# Teichoic acid biosynthesis - Hoylesella enoeca
KEGG pathway peo00552
Organism: Hoylesella enoeca (Prokaryotes > Bacteria > Bacteroidota > Hoylesella)
Genes are placed on KEGG's reference pathway by orthology. The organism may not use every step.
Class: Metabolism > Glycan biosynthesis and metabolism

Teichoic acids (TAs) are a class of cell surface glycopolymers found in the cell wall of Gram-positive bacteria. They are anionic polymers consisting of glycerol phosphate (GroP) or ribitol phosphate (RboP) repeat units linked by phosphodiester bonds. There are two types of teichoic acids: wall teichoic acid (WTA), which is attached to peptidoglycan by a disaccharide linkage unit, and lipoteichoic acid (LTA), which is attached to the plasma membrane by the Glc-DAG anchor. The repat units of both WTA and LTA may further be modified by glycosyl residues and/or D-alanine esters, generating structural variations.

Reactions:
- CDP-choline + (FucNAc4N)1 (GalNAc)2 (Glc)1 (Rib-ol)1 (P)1 (PP-Und)1 => (Cho)1 (FucNAc4N)1 (GalNAc)2 (Glc)1 (Rib-ol)1 (P)2 (PP-Und)1. CDP-choline + G13199 <=> CMP + G13200 (R12821, EC 2.7.8.-). Catalysed by lipopolysaccharide cholinephosphotransferase: AS203_10920, AS203_11420.
- di-trans,poly-cis-Undecaprenyl diphosphate => di-trans,poly-cis-Undecaprenyl phosphate. di-trans,poly-cis-Undecaprenyl diphosphate + H2O <=> di-trans,poly-cis-Undecaprenyl phosphate + Orthophosphate (R05627, EC 3.6.1.27). Catalysed by undecaprenyl-diphosphatase: AS203_09285; undecaprenyl-diphosphatase: AS203_07885.
- UDP-N-acetyl-D-glucosamine + di-trans,poly-cis-Undecaprenyl phosphate => N-Acetyl-alpha-D-glucosaminyl-diphospho-ditrans,octacis-undecaprenol. UDP-N-acetyl-D-glucosamine + di-trans,poly-cis-Undecaprenyl phosphate <=> N-Acetyl-alpha-D-glucosaminyl-diphospho-ditrans,octacis-undecaprenol + UMP (R12859, EC 2.7.8.33). Catalysed by UDP-GlcNAc:undecaprenyl-phosphate/decaprenyl-phosphate GlcNAc-1-phosphate transferase: AS203_01470.
- Phosphatidylglycerol + Glc2-DAG => GroP-Glc2DAG. Phosphatidylglycerol + Glc2-DAG <=> 1,2-Diacyl-sn-glycerol + GroP-Glc2DAG (R12900, EC 2.7.8.20). Catalysed by lipoteichoic acid synthase: AS203_09140.
- Phosphatidylglycerol + GroP-Glc2DAG => Polyglycerolphosphate lipoteichoic acid. n Phosphatidylglycerol + GroP-Glc2DAG <=> n 1,2-Diacyl-sn-glycerol + Polyglycerolphosphate lipoteichoic acid (R12901). Catalysed by lipoteichoic acid synthase: AS203_09140.
- Phosphatidylglycerol + GroP-Gal-Glc-DAG => Polyglycerolphosphate lipoteichoic acid. n Phosphatidylglycerol + GroP-Gal-Glc-DAG <=> n 1,2-Diacyl-sn-glycerol + Polyglycerolphosphate lipoteichoic acid (R12813). Catalysed by lipoteichoic acid synthase: AS203_09140.
